Taurine and hypotaurine metabolism in Plasmodium yoelii yoelii 17XNL
Subsystem of Path2Models BMID000000141419, a genome-scale metabolic model of Plasmodium yoelii yoelii 17XNL. It holds 1 reaction and 5 genes.
The model assigns no subsystems; reactions are grouped by the KEGG pathway of their KEGG reaction, so a group may be only a fragment of its pathway. Arrows are two-way because the pipeline did not curate directions.

1. L-glutamate:NAD+ oxidoreductase (deaminating) (MNXR32818_i), EC 1.4.1.2, 1.4.1.3, 1.4.1.4
   H2O + NAD(+) + L-glutamate <-> H(+) + NADH(2-) + NH4(+) + 2-oxoglutarate  (intracellular)
   Genes: PY03701 or PY01264 or PY04261 or PY00897 or PY03719

Genes: PY03701, PY01264, PY04261, PY00897, PY03719